Target: Psmb6
Organism: Mus musculus (translated from human by orthology)
Identifier: Q60692
Protein name: Proteasome subunit beta type-6

Regulation collected from pathway and interaction resources:
- Plk1 (Serine/threonine-protein kinase PLK1) acts on Psmb6 [HPRD, PhosphoPoint; PMID 11205743]
- Signalling regulators without a cited paper, each inhibits Psmb6: Snca [Wang]
- Signalling regulators without a cited paper, each activates Psmb6: Ubb [Cui2007, Wang]
- Foxo1 (Forkhead box protein O1) induces transcription of Psmb6 [TFactS; PMID 16492665]
- Hif1a (Hypoxia-inducible factor 1-alpha) regulates transcription of Psmb6 [HTRIdb; PMID 19828020]
- Binding partners, no direction known: Ezh2 [HPRD, SPIKE; PMID 16169070]; Pomp [HINT, HPRD, IntAct, Lit-BM-17, SPIKE, Wang; PMID 14733938, 17948026, 35271311, 38600324]; Psma1 [HINT, Macrophage, Wang; PMID 25599644, 33961781, 9419215]; Psma2 [HINT, Macrophage, SPIKE, Wang; PMID 12376572, 15887188, 33961781, 35271311, 9419215, 17145710]; Psma3 [HINT, Macrophage, SPIKE, Wang; PMID 25599644, 26133119, 27342858, 27428775, 27493187, 27791164, 28292943, 28541292, 29636472, 30479383, 31292253, 31473102, 32134919, 32783951, 34548400, 34702852, 34711951, 35264557, 35477760, 35858375, 38097652, 38600324, 9419215, 16713569]; Psma4 [Macrophage, Wang; PMID 9419215]; Psma5 [HINT, Macrophage, Wang; PMID 25599644, 33961781, 35271311, 9419215]; Psma7 [HINT, Macrophage, Wang; PMID 17948026, 33961781, 35271311, 9419215]; Psmb1 [HINT, Macrophage, Wang; PMID 33961781, 35271311, 38600324, 9419215]; Psmb10 [Macrophage, Wang; PMID 9419215]; Psmb2 [HINT, Macrophage, Wang; PMID 33961781, 35858375, 9419215]; Psmb3 [HINT, Macrophage, Wang; PMID 17948026, 33961781, 9419215]; Psmb4 [HINT, Macrophage, Wang; PMID 25599644, 26133119, 27342858, 27428775, 27493187, 27791164, 28292943, 28541292, 29636472, 30479383, 31292253, 31473102, 32134919, 32783951, 33961781, 34548400, 34702852, 34711951, 35264557, 35477760, 35858375, 38097652, 38600324, 9419215]; Psmb5 [HINT, Lit-BM-17, Macrophage, Wang; PMID 17948026, 25599644, 38600324, 11745344, 9419215]; Psmb7 [HINT, HPRD, IntAct, Lit-BM-17, Macrophage, SPIKE, Wang; PMID 14733938, 17948026, 25599644, 26133119, 27342858, 27428775, 27493187, 27791164, 28292943, 28541292, 29636472, 30479383, 31292253, 31473102, 32134919, 32783951, 33961781, 34548400, 34702852, 34711951, 35264557, 35477760, 35858375, 38097652, 38600324, 11745344, 26186194, 9419215, 17145710]; Psmb8 [HINT, Lit-BM-17, Macrophage, Wang; PMID 17948026, 33961781, 11745344, 9419215]; Psmb9 [Macrophage, Wang; PMID 9419215]; Psmc1 [Macrophage, Wang; PMID 15653075, 9620878, 9741626]; Psmc2 [Macrophage, Wang; PMID 15653075, 9620878, 9741626]; Psmc3 [Macrophage, Wang; PMID 15653075, 9620878, 9741626]; Psmc4 [Macrophage, Wang; PMID 15653075, 9620878, 9741626]; Psmc5 [Macrophage, Wang; PMID 15653075, 9620878, 9741626]; Psmc6 [Macrophage, Wang; PMID 15653075, 9620878, 9741626]; Psmd1 [Macrophage, Wang; PMID 15653075, 9620878, 9741626]; Psmd11 [Macrophage, Wang; PMID 15653075, 9620878, 9741626]; Psmd13 [Macrophage, Wang; PMID 15653075, 9620878, 9741626]; Psmd2 [Macrophage, Wang; PMID 15653075, 9620878, 9741626]; Psmd3 [Macrophage, Wang; PMID 15653075, 9620878, 9741626]; Psmd4 [Macrophage, Wang; PMID 15653075, 9620878, 9741626]; Psmd5 [Macrophage, Wang; PMID 15653075, 9620878, 9741626]
- Binding partners, no direction known: Psmd6 [Macrophage, Wang; PMID 15653075, 9620878, 9741626]; Psmd7 [Macrophage, Wang; PMID 15653075, 9620878, 9741626]; Psmd8 [Macrophage, Wang; PMID 15653075, 9620878, 9741626]; Psme1 [Macrophage, Wang; PMID 15653075]; Psme2 [Macrophage, Wang; PMID 15653075]; Uchl5 [HINT, Wang; PMID 18922472, 19615732, 35271311]